GDP-L-fucose biosynthesis via de novo pathway in Bellilinea caldifistulae

Class: Nucleotide-sugar biosynthesis. Proteins placed by automatic annotation (unreviewed entries).

Sub-pathway: GDP-L-fucose from GDP-alpha-D-mannose
Step 2 of 2: GDP-L-fucose synthase (EC 1.1.1.271). Genes: fcl (AC812_15890, A0A0P6XAW2)
  GDP-beta-L-fucose + NADP(+) = GDP-4-dehydro-alpha-D-rhamnose + NADPH + H(+) [RHEA:18885]
